LPS core biosynthesis in Thalassovita gelatinovora

Class: Bacterial outer membrane biogenesis. Proteins placed by automatic annotation (unreviewed entries).

Member: lipid IVA 3-deoxy-D-manno-octulosonic acid transferase (EC 2.4.99.12). Genes: waaA_1 (TG4357_00666, A0A0N7LUG4), waaA_2 (TG4357_02740, A0A0P1FG23)
  lipid IVA (E. coli) + CMP-3-deoxy-beta-D-manno-octulosonate = alpha-Kdo-(2->6)-lipid IVA (E. coli) + CMP + H(+) [RHEA:28066]
